A KEGG organism pathway
Organism: Chionomys nivalis (European snow vole) (Eukaryotes > Animals > Mammals > Rodents)
Genes are placed on KEGG's reference pathway by orthology. The organism may not use every step.
Only part of this genome's gene assignments is listed here.

Reaction sequence 1 (genes listed for only part of it)
(1) Propanoyl-CoA <=> Propenoyl-CoA. Electron-transferring flavoprotein + Propanoyl-CoA <=> Reduced electron-transferring flavoprotein + Propenoyl-CoA (R04432, EC 1.3.8.1). Catalysed by butyryl-CoA dehydrogenase: Acads (130870918). Alternatively: Propanoyl-CoA + Oxygen <=> Propenoyl-CoA + Hydrogen peroxide (R12356, EC 1.3.3.6). Catalysed by acyl-CoA oxidase: Acox3 (130875952), Acox1 (130877423).
(2) Propenoyl-CoA <=> 3-Hydroxypropionyl-CoA. 3-Hydroxypropionyl-CoA <=> Propenoyl-CoA + H2O (R03045, EC 4.2.1.17). Catalysed by enoyl-CoA hydratase: Echs1 (130879817); enoyl-CoA hydratase / 3-hydroxyacyl-CoA dehydrogenase / 3,2-trans-enoyl-CoA isomerase: Ehhadh (130871257); enoyl-CoA hydratase / long-chain 3-hydroxyacyl-CoA dehydrogenase: Hadha (130873641).
(3) 3-Hydroxypropionyl-CoA => 3-Hydroxypropanoate. 3-Hydroxypropanoate + CoA <=> 3-Hydroxypropionyl-CoA + H2O (R03158, EC 3.1.2.4). Catalysed by 3-hydroxyisobutyryl-CoA hydrolase: Hibch (130866923).
(4) 3-Hydroxypropanoate <=> 3-Oxopropanoate. Reaction R01608.
(5) 3-Oxopropanoate => Acetyl-CoA. 3-Oxopropanoate + CoA + NAD+ <=> Acetyl-CoA + CO2 + NADH + H+ (R00705, EC 1.2.1.18, 1.2.1.27). Catalysed by malonate-semialdehyde dehydrogenase (acetylating) / methylmalonate-semialdehyde dehydrogenase: Aldh6a1 (130882450). Alternatively: 3-Oxopropanoate + CoA + NADP+ <=> Acetyl-CoA + CO2 + NADPH + H+ (R00706, EC 1.2.1.18). Catalysed by malonate-semialdehyde dehydrogenase (acetylating) / methylmalonate-semialdehyde dehydrogenase: Aldh6a1.

Reaction sequence 2 (genes listed for only part of it)
(1) Propanoyl-CoA => (S)-Methylmalonyl-CoA. ATP + Propanoyl-CoA + HCO3- <=> ADP + Orthophosphate + (S)-Methylmalonyl-CoA (R01859, EC 6.4.1.3). Catalysed by propionyl-CoA carboxylase alpha subunit: Pcca (130884762); propionyl-CoA carboxylase beta subunit: Pccb (130872842).
(2) (S)-Methylmalonyl-CoA <=> (R)-Methylmalonyl-CoA. Reaction R02765.
(3) (R)-Methylmalonyl-CoA <=> Succinyl-CoA (R00833, EC 5.4.99.2). Catalysed by methylmalonyl-CoA mutase: Mmut (130862324).

Further reactions
  Propanoyl-CoA <=> Propionyladenylate. Propionyladenylate + CoA <=> AMP + Propanoyl-CoA (R00926, EC 6.2.1.1, 6.2.1.17). Catalysed by acetyl-CoA synthetase: Acss2 (130881104), Acss1 (130881647); propionyl-CoA synthetase: Acss3 (130866612).
  Propionyladenylate <=> Propanoate. ATP + Propanoate <=> Diphosphate + Propionyladenylate (R01354, EC 6.2.1.1, 6.2.1.17). Catalysed by acetyl-CoA synthetase: Acss2, Acss1; propionyl-CoA synthetase: Acss3.
  Thiamin diphosphate + 2-Oxobutanoate => 2-(alpha-Hydroxypropyl)thiamine diphosphate. 2-Oxobutanoate + Thiamin diphosphate <=> 2-(alpha-Hydroxypropyl)thiamine diphosphate + CO2 (R10996, EC 1.2.4.4). Catalysed by 2-oxoisovalerate dehydrogenase E1 component subunit alpha: Bckdha (130870340); 2-oxoisovalerate dehydrogenase E1 component subunit beta: Bckdhb (130872923).
  2-(alpha-Hydroxypropyl)thiamine diphosphate + Enzyme N6-(lipoyl)lysine <=> Enzyme N6-(S-propyldihydrolipoyl)lysine + Thiamin diphosphate (R10997, EC 1.2.4.4). Catalysed by 2-oxoisovalerate dehydrogenase E1 component subunit alpha: Bckdha; 2-oxoisovalerate dehydrogenase E1 component subunit beta: Bckdhb.
  Enzyme N6-(S-propyldihydrolipoyl)lysine => Enzyme N6-(dihydrolipoyl)lysine + Propanoyl-CoA. Propanoyl-CoA + Enzyme N6-(dihydrolipoyl)lysine <=> CoA + Enzyme N6-(S-propyldihydrolipoyl)lysine (R10998, EC 2.3.1.168). Catalysed by 2-oxoisovalerate dehydrogenase E2 component (dihydrolipoyl transacylase): Dbt (130889651).
  Enzyme N6-(dihydrolipoyl)lysine => Enzyme N6-(lipoyl)lysine. Enzyme N6-(dihydrolipoyl)lysine + NAD+ <=> Enzyme N6-(lipoyl)lysine + NADH + H+ (R07618, EC 1.8.1.4). Catalysed by dihydrolipoyl dehydrogenase: Dld (130882417).
  beta-Alanine <=> 3-Oxopropanoate. beta-Alanine + 2-Oxoglutarate <=> 3-Oxopropanoate + L-Glutamate (R00908, EC 2.6.1.19). Catalysed by 4-aminobutyrate aminotransferase / (S)-3-amino-2-methylpropionate transaminase: Abat (130877946).
  Acetyl-CoA => Malonyl-CoA. ATP + Acetyl-CoA + HCO3- <=> ADP + Orthophosphate + Malonyl-CoA (R00742, EC 6.4.1.2). Catalysed by acetyl-CoA carboxylase / biotin carboxylase 2: Acacb (130871028); acetyl-CoA carboxylase / biotin carboxylase 1: Acaca (130877313).
  Malonyl-CoA => Acetyl-CoA. Malonyl-CoA <=> Acetyl-CoA + CO2 (R00233, EC 4.1.1.9). Catalysed by malonyl-CoA decarboxylase: Mlycd (130863641).
  (S)-Methylmalonyl-CoA => Propanoyl-CoA. (S)-Methylmalonyl-CoA <=> Propanoyl-CoA + CO2 (R00923, EC 4.1.1.-). Catalysed by ethylmalonyl-CoA/methylmalonyl-CoA decarboxylase: Echdc1 (130870542).
  (S)-Methylmalonate semialdehyde => Propanoyl-CoA. (S)-Methylmalonate semialdehyde + CoA + NAD+ <=> Propanoyl-CoA + CO2 + NADH + H+ (R00935, EC 1.2.1.27). Catalysed by malonate-semialdehyde dehydrogenase (acetylating) / methylmalonate-semialdehyde dehydrogenase: Aldh6a1.
  Succinate <=> Succinyl-CoA. GTP + Succinate + CoA <=> GDP + Orthophosphate + Succinyl-CoA (R00432, EC 6.2.1.4). Catalysed by succinyl-CoA synthetase alpha subunit: Suclg1 (130881029); succinyl-CoA synthetase beta subunit: Suclg2 (130872618), 130878512, Sucla2 (130885138).

This pathway is Propanoate metabolism - Chionomys nivalis (European snow vole).
KEGG pathway cnl00640
Class: Metabolism > Carbohydrate metabolism
